# LOC104810803 targets

Organism: Tarenaya hassleriana
Source: PlantRegMap
Method: promoter motif matches that lie in conserved elements or pass the FunTFBS conservation filter

Targets with a functional binding site (FunTFBS) (5):
LOC104802790 LOC104807238 LOC104814576 LOC104825246 LOC104826925

Targets with a motif in a conserved element (14):
LOC104827310, LOC104826930, LOC104823247, LOC104822510, LOC104798474, LOC104811634, LOC104825464, LOC104807252, LOC104820892, LOC104805423, LOC104823227, LOC104813202, LOC104800165, LOC104820890

Product: transcription factor MYB59
